Organism: Chryseobacterium hagamense. Proteins placed by automatic annotation (unreviewed entries).

Sub-pathway: L-homocysteine from S-adenosyl-L-homocysteine
Step 1 of 1: adenosylhomocysteinase (EC 3.13.2.1). Genes: ahcY (CHA01nite_21770, A0A511YML1)
  S-adenosyl-L-homocysteine + H2O = L-homocysteine + adenosine [RHEA:21708]

Pathway: L-homocysteine biosynthesis (amino-acid biosynthesis) in Chryseobacterium hagamense.
